Organism: Hyphomicrobium denitrificans ATCC 51888. Proteins placed by automatic annotation (unreviewed entries).

Sub-pathway: 5-phospho-alpha-D-ribose 1-diphosphate from D-ribose 5-phosphate (route I)
Step 1 of 1: ribose-phosphate diphosphokinase (EC 2.7.6.1). Genes: prs (Hden_2508, D8JSL0)
  D-ribose 5-phosphate + ATP = 5-phospho-alpha-D-ribose 1-diphosphate + AMP + H(+) [RHEA:15609]

Pathway: 5-phospho-alpha-D-ribose 1-diphosphate biosynthesis (metabolic intermediate biosynthesis) in Hyphomicrobium denitrificans ATCC 51888.
